AGORA2 Citrobacter freundii ERR2221339: Cholesterol metabolism
Organism: Citrobacter freundii ERR2221339
4 reactions and 3 genes.

1. Dimethylallyltranstransferase, EC 2.5.1.1
   Dimethylallyl diphosphate + Isopentenyl diphosphate -> Geranyl diphosphate + Diphosphate  (cytosol)
   Genes: unknown gene and ERR2221339.contigs.RAST.CDS.2773 and ERR2221339.contigs.RAST.CDS.2298 and unknown gene

2. Geranyltranstransferase, EC 2.5.1.10
   Geranyl diphosphate + Isopentenyl diphosphate -> Farnesyl diphosphate + Diphosphate  (cytosol)
   Genes: unknown gene and ERR2221339.contigs.RAST.CDS.2773 and ERR2221339.contigs.RAST.CDS.2298 and unknown gene

3. Farnesyltranstransferase, EC 2.5.1.29
   Farnesyl diphosphate + Isopentenyl diphosphate -> 2-trans,6-trans,10-trans-geranylgeranyl diphosphate(3-) + Diphosphate  (cytosol)
   Genes: ERR2221339.contigs.RAST.CDS.2298

4. Farnesyltranstransferase (Trans, Trans, Cis-Geranylgeranyl Diphosphate-Generating), EC 2.5.1.-
   Farnesyl diphosphate + Isopentenyl diphosphate -> Diphosphate + trans,trans,cis-Geranylgeranyl diphosphate  (cytosol)
   Genes: ERR2221339.contigs.RAST.CDS.4237

Genes: ERR2221339.contigs.RAST.CDS.2773, ERR2221339.contigs.RAST.CDS.2298, ERR2221339.contigs.RAST.CDS.4237